Cell cycle organisation > mitosis and meiosis > meiotic recombination > meiotic double strand break initiation > meiotic topoisomerase-VI complex > component a/SPO11
Actinidia chinensis, MapMan bin assignment (PLAZA 5.0)

Identifier: 13.3.5.2.1.1
Parent bin: Cell cycle organisation > mitosis and meiosis > meiotic recombination > meiotic double strand break initiation > meiotic topoisomerase-VI complex

Genes assigned to this bin (2):
- Actinidia35397
- Actinidia28344
